Sphingolipid metabolism in Lachancea dasiensis

Class: Lipid metabolism. Proteins placed by automatic annotation (unreviewed entries).

Member: 3-dehydrosphinganine reductase (EC 1.1.1.102). Genes: LADA_0E01398G (A0A1G4JAF0)
  sphinganine + NADP(+) = 3-oxosphinganine + NADPH + H(+) [RHEA:22640]
Member: sphingolipid 8-(E)-desaturase (EC 1.14.19.18). Genes: LADA_0G02586G (A0A1G4JRA7)
  an N-acylsphing-4-enine + 2 Fe(II)-[cytochrome b5] + O2 + 2 H(+) = a (4E,8E)-4-sphinga-4,8-dienine ceramide + 2 Fe(III)-[cytochrome b5] + 2 H2O [RHEA:46280]
Other members. Genes: LADA_0B03818G (A0A1G4ISR1)
